# Nicotinate and nicotinamide metabolism - Neoarius graeffei (lesser salmon catfish)
KEGG pathway ngra00760
Organism: Neoarius graeffei (lesser salmon catfish) (Eukaryotes > Animals > Fishes > Siluriformes)
Projected from a reference pathway through KEGG orthologs, so not all of it need apply to this organism.
Class: Metabolism > Metabolism of cofactors and vitamins

NAD biosynthesis, aspartate => quinolinate => NAD (module M00115, partly present):
1. L-Aspartate => Iminoaspartate. L-Aspartate + NAD+ <=> Iminoaspartate + NADH + H+ (R07410, EC 1.4.1.21). Catalysed by aspartate dehydrogenase: aspdh (132869319). Alternatively: L-Aspartate + NADP+ <=> Iminoaspartate + NADPH + H+ (R07407, EC 1.4.1.21). Catalysed by aspartate dehydrogenase: aspdh.
2. Iminoaspartate => Quinolinate. Reaction R04292. No gene is listed for this step.
3. Quinolinate => Nicotinate D-ribonucleotide. Reaction R03348. No gene is listed for this step.
4. Nicotinate D-ribonucleotide <=> Deamino-NAD+. ATP + Nicotinate D-ribonucleotide <=> Diphosphate + Deamino-NAD+ (R03005, EC 2.7.7.1, 2.7.7.18). Catalysed by nicotinamide mononucleotide adenylyltransferase: nmnat2 (132887219), nmnat1 (132897073).
5. Deamino-NAD+ => NAD+. ATP + Deamino-NAD+ + L-Glutamine + H2O <=> AMP + Diphosphate + NAD+ + L-Glutamate (R00257, EC 6.3.5.1). Catalysed by NAD+ synthase (glutamine-hydrolysing): 132899216, 132899218.

Further reactions:
Nicotinate D-ribonucleotide <=> Nicotinate. Nicotinate D-ribonucleotide + Diphosphate + ADP + Orthophosphate <=> Nicotinate + 5-Phospho-alpha-D-ribose 1-diphosphate + ATP + H2O + H+ (R01724, EC 6.3.4.21). Catalysed by nicotinate phosphoribosyltransferase: naprt (132881545).
Nicotinate D-ribonucleotide => Nicotinate D-ribonucleoside. Nicotinate D-ribonucleotide + H2O <=> Nicotinate D-ribonucleoside + Orthophosphate (R03346, EC 3.1.3.5). Catalysed by 5'-nucleotidase: nt5c2b (132866279), nt5c2l1 (132873071), nt5c1bb (132883051), 132883053, nt5c2a (132889476), nt5c1ab (132894415), 132898089, nt5c1aa (132899991); 5'-nucleotidase: nt5e (132881505).
Nicotinate D-ribonucleoside <=> Nicotinate. Nicotinate D-ribonucleoside + Orthophosphate <=> Nicotinate + alpha-D-Ribose 1-phosphate + H+ (R02295, EC 2.4.2.1). Catalysed by purine-nucleoside phosphorylase: 132871266, pnp4a (132874598), pnp4b (132886287), pnp6 (132887492), pnp5a (132889276).
Nicotinate D-ribonucleoside => Nicotinate D-ribonucleotide. Nicotinate D-ribonucleotide + ADP <=> Nicotinate D-ribonucleoside + ATP (R03347, EC 2.7.1.173). Catalysed by nicotinamide/nicotinate riboside kinase: nmrk2 (132871254), mibp2 (132888202), mibp (132899446).
Deamino-NAD+ => Nicotinate D-ribonucleotide. Deamino-NAD+ + H2O <=> AMP + Nicotinate D-ribonucleotide (R03004, EC 3.6.1.22, 3.6.1.9). Catalysed by ectonucleotide pyrophosphatase/phosphodiesterase family member 1/3: 132870623, enpp1 (132881586); NAD+ diphosphatase: nudt12 (132893087).
NAD+ => Nicotinamide. NAD+ + H2O <=> Nicotinamide + ADP-ribose (R00102, EC 3.2.2.6). Catalysed by ADP-ribosyl cyclase 1: 132875296; NAD(+) hydrolase SARM1: sarm1 (132901675).
Nicotinamide => 1-Methylnicotinamide. S-Adenosyl-L-methionine + Nicotinamide + H+ <=> S-Adenosyl-L-homocysteine + 1-Methylnicotinamide (R01269, EC 2.1.1.1). Catalysed by nicotinamide N-methyltransferase: zgc:64002 (132866161).
1-Methylnicotinamide => N1-Methyl-4-pyridone-5-carboxamide. 1-Methylnicotinamide + Oxygen + H2O <=> N1-Methyl-4-pyridone-5-carboxamide + Hydrogen peroxide + H+ (R04085, EC 1.2.3.1). Catalysed by aldehyde oxidase: 132874737, 132875273.
1-Methylnicotinamide => N1-Methyl-2-pyridone-5-carboxamide. 1-Methylnicotinamide + Oxygen + H2O <=> N1-Methyl-2-pyridone-5-carboxamide + Hydrogen peroxide + H+ (R08408, EC 1.2.3.1). Catalysed by aldehyde oxidase: 132874737, 132875273.
NAD+ => Nicotinamide D-ribonucleotide. NAD+ + H2O <=> AMP + Nicotinamide D-ribonucleotide (R00103, EC 3.6.1.22, 3.6.1.9). Catalysed by ectonucleotide pyrophosphatase/phosphodiesterase family member 1/3: 132870623, enpp1; NAD+ diphosphatase: nudt12.
Nicotinamide D-ribonucleotide <=> NAD+. ATP + Nicotinamide D-ribonucleotide <=> Diphosphate + NAD+ (R00137, EC 2.7.7.1, 2.7.7.18). Catalysed by nicotinamide mononucleotide adenylyltransferase: nmnat2, nmnat1.
NAD+ => NADP+. ATP + NAD+ <=> ADP + NADP+ (R00104, EC 2.7.1.23). Catalysed by NAD+ kinase: nadkb (132890572), nadka (132892986), nadk2 (132895444).
NADP+ => Nicotinamide. NADP+ + Nicotinate <=> Nicotinamide + Nicotinic acid adenine dinucleotide phosphate (R00119, EC 2.4.99.20). Catalysed by ADP-ribosyl cyclase 1: 132875296.
NAD+ => Nicotinamide. NAD+ + Histone N6-acetyl-L-lysine + H2O <=> Nicotinamide + Histone-L-lysine + O-Acetyl-ADP-ribose + H+ (R10633, EC 2.3.1.286). Catalysed by NAD-dependent protein deacetylase sirtuin 1: sirt1 (132889134); NAD-dependent protein deacetylase sirtuin 2: sirt2 (132871519); NAD-dependent protein deacetylase sirtuin 3: si:dkey-103i16.6 (132887934), sirt3 (132899191); NAD-dependent protein deacetylase/lipoamidase sirtuin 4: sirt4 (132885209); NAD-dependent protein deacetylase sirtuin 5: 132881512, sirt5 (132883684); NAD-dependent protein deacetylase sirtuin 6: sirt6 (132871228); NAD-dependent protein deacetylase sirtuin 7: sirt7 (132899168).
NAD+ => Nicotinamide. NAD+ + Protein N6-acetyl-L-lysine + H2O <=> Nicotinamide + Protein lysine + O-Acetyl-ADP-ribose + H+ (R10634, EC 2.3.1.286). Catalysed by NAD-dependent protein deacetylase sirtuin 1: sirt1; NAD-dependent protein deacetylase sirtuin 2: sirt2; NAD-dependent protein deacetylase sirtuin 3: si:dkey-103i16.6, sirt3; NAD-dependent protein deacetylase/lipoamidase sirtuin 4: sirt4; NAD-dependent protein deacetylase sirtuin 5: 132881512, sirt5; NAD-dependent protein deacetylase sirtuin 6: sirt6; NAD-dependent protein deacetylase sirtuin 7: sirt7.
NAD+ <=> NADP+. NADPH + NAD+ + H+ <=> NADP+ + NADH + H+ (R13176, EC 7.1.1.1). Catalysed by proton-translocating NAD(P)+ transhydrogenase: 132888231, nnt (132895392).
Nicotinamide D-ribonucleotide <=> Nicotinamide. Nicotinamide D-ribonucleotide + Diphosphate <=> Nicotinamide + 5-Phospho-alpha-D-ribose 1-diphosphate (R01271, EC 2.4.2.12). Catalysed by nicotinamide phosphoribosyltransferase: nampt1 (132870219), nampt2 (132874541).
Nicotinamide D-ribonucleotide => Nicotinamide-beta-riboside. Nicotinamide D-ribonucleotide + H2O <=> Nicotinamide-beta-riboside + Orthophosphate (R02323, EC 3.1.3.5). Catalysed by 5'-nucleotidase: nt5c2b, nt5c2l1, nt5c1bb, 132883053, nt5c2a, nt5c1ab, 132898089, nt5c1aa; 5'-nucleotidase: nt5e.
Nicotinamide-beta-riboside <=> Nicotinamide. Nicotinamide-beta-riboside + Orthophosphate <=> Nicotinamide + alpha-D-Ribose 1-phosphate (R02294, EC 2.4.2.1). Catalysed by purine-nucleoside phosphorylase: 132871266, pnp4a, pnp4b, pnp6, pnp5a.
Nicotinamide-beta-riboside => Nicotinamide D-ribonucleotide. ATP + Nicotinamide-beta-riboside <=> ADP + Nicotinamide D-ribonucleotide (R02324, EC 2.7.1.22). Catalysed by nicotinamide/nicotinate riboside kinase: nmrk2, mibp2, mibp.
